Organism: Salinibacterium UTAS2018, genome GCF_004118935.1 (Actinomycetota); 5 of 5 orthologous groups of one pathway present.

- GcvP1, Glycine cleavage system protein P (pyridoxal-binding), N-terminal domain (COG0403; EC 1.4.4.2): ESZ53_RS10320 (WP_129072748.1, 468 aa), ESZ53_RS13490 (WP_129073297.1, 974 aa)
  N(6)-[(R)-lipoyl]-L-lysyl-[glycine-cleavage complex H protein] + glycine + H(+) = N(6)-[(R)-S(8)-aminomethyldihydrolipoyl]-L-lysyl-[glycine-cleavage complex H protein] + CO2
- GcvP2, Glycine cleavage system protein P (pyridoxal-binding), C-terminal domain (COG1003; EC 1.4.4.2): ESZ53_RS10325 (WP_129072749.1, 510 aa), ESZ53_RS13490 (WP_129073297.1, 974 aa)
  N(6)-[(R)-lipoyl]-L-lysyl-[glycine-cleavage complex H protein] + glycine + H(+) = N(6)-[(R)-S(8)-aminomethyldihydrolipoyl]-L-lysyl-[glycine-cleavage complex H protein] + CO2
- GcvT, Glycine cleavage system protein T (aminomethyltransferase) (COG0404; EC 2.1.2.10): ESZ53_RS13480 (WP_129073296.1, 385 aa)
  N(6)-[(R)-S(8)-aminomethyldihydrolipoyl]-L-lysyl-[protein] + (6S)-5,6,7,8-tetrahydrofolate = N(6)-[(R)-dihydrolipoyl]-L-lysyl-[protein] + (6R)-5,10-methylene-5,6,7,8-tetrahydrofolate + NH4(+)
- GcvH, Glycine cleavage system protein H (lipoate-binding) (COG0509): ESZ53_RS13485 (WP_100389727.1, 123 aa)
- Lpd, Dihydrolipoyl dehydrogenase (COG1249; EC 1.8.1.4): ESZ53_RS00990 (WP_129071129.1, 470 aa), ESZ53_RS03290 (WP_129071526.1, 457 aa), ESZ53_RS04350 (WP_129071707.1, 451 aa), ESZ53_RS09050 (WP_129072527.1, 485 aa), ESZ53_RS10355 (WP_129072754.1, 894 aa), ESZ53_RS12650 (WP_129073152.1, 478 aa)
  N(6)-[(R)-dihydrolipoyl]-L-lysyl-[protein] + NAD(+) = N(6)-[(R)-lipoyl]-L-lysyl-[protein] + NADH + H(+)

Pathway or system: Glycine cleavage.
